Organism: Rattus norvegicus (translated from human by orthology)
Modification: phosphorylation
Evidence: text mining, prediction, high-throughput screens or automatic expansion of pathway diagrams; not curated as such by hand; the effect may be indirect

Proteins and sites reported downstream:
1. Pln: Ser16 [REACH; PMID 22199120]
2. Rela: Ser276 [Sparser; PMID 23853656]
3. Vasp: Ser236 [REACH, Sparser; PMID 10922374, 18079117, 22216296, 29391544]

Upstream protein: A0A8I5Y501